AGORA2 Haemophilus parainfluenzae 215035 2 ISO5: Arginine and proline metabolism
Organism: Haemophilus parainfluenzae 215035 2 ISO5
14 reactions and 16 genes.
Reactions are grouped by the subsystem they have in other AGORA2 strains.

1. 5-deoxyadenosine nuclosidase
   5-Deoxyadenosine + H2O → 5-deoxyribose + Adenine  (cytoplasm)

2. Adenosylmethionine Decarboxylase, EC 4.1.1.50
   S-Adenosyl-L-methionine + H+ → S-Adenosylmethioninamine + CO2  (cytoplasm)

3. allophanate hydrolase, EC 3.5.1.54
   Allophanate + H2O + 3 H+ → 2 CO2 + 2 Ammonium  (cytoplasm)
   Genes: Haemophilus_parainfluenzae_215035_2_ISO5__.RAST.CDS.574 and Haemophilus_parainfluenzae_215035_2_ISO5__.RAST.CDS.575

4. L-Erythro-4-Hydroxyglutamate:2-Oxoglutarate Aminotransferase, EC 2.6.1.1
   2-Oxoglutarate + erythro-4-hydroxy-L-glutamate(1-) → 4-hydroxy-2-oxoglutarate(2-) + L-glutamate  (cytoplasm)
   Genes: Haemophilus_parainfluenzae_215035_2_ISO5__.RAST.CDS.1073

5. glutamate 5-kinase, EC 2.7.2.11
   ATP + L-glutamate → ADP + L-Glutamate 5-phosphate  (cytoplasm)
   Genes: Haemophilus_parainfluenzae_215035_2_ISO5__.RAST.CDS.826

6. Glutamate-5-semialdehyde dehydrogenase, reversible, EC 1.2.1.41
   L-Glutamate 5-phosphate + H+ + NADPH ⇌ L-Glutamate 5-semialdehyde + NADP+ + phosphate  (cytoplasm)
   Genes: Haemophilus_parainfluenzae_215035_2_ISO5__.RAST.CDS.502

7. methylthioadenosine nucleosidase, EC 3.2.2.16
   5-Methylthioadenosine + H2O → 5-Methylthio-D-ribose + Adenine  (cytoplasm)
   Genes: Haemophilus_parainfluenzae_215035_2_ISO5__.RAST.CDS.902 and Haemophilus_parainfluenzae_215035_2_ISO5__.RAST.CDS.902

8. L-ProlineNADP+ 5-oxidoreductase, EC 1.5.1.2
   NADP+ + L-proline ⇌ 1-Pyrroline-5-carboxylate + 2 H+ + NADPH  (cytoplasm)
   Genes: Haemophilus_parainfluenzae_215035_2_ISO5__.RAST.CDS.1679

9. L-ProlineNAD+ 5-Oxidoreductase, EC 1.5.1.2, 1.5.99.8
   NAD+ + L-proline → 1-Pyrroline-5-carboxylate + 2 H+ + NADH  (cytoplasm)
   Genes: Haemophilus_parainfluenzae_215035_2_ISO5__.RAST.CDS.1679

10. Proline Dehydrogenase, EC 1.5.-.-, 1.5.99.8
   FAD + L-proline → 1-Pyrroline-5-carboxylate + FADH2 + H+  (cytoplasm)
   Genes: Haemophilus_parainfluenzae_215035_2_ISO5__.RAST.CDS.1598

11. Proline dehydrogenase (trans-4-Hydroxy-L-proline), EC 1.5.99.8
   trans-4-hydroxy-L-proline + FAD ⇌ L-1-Pyrroline-3-hydroxy-5-carboxylate + FADH2 + H+  (cytoplasm)
   Genes: Haemophilus_parainfluenzae_215035_2_ISO5__.RAST.CDS.1598

12. urease, EC 3.5.1.5
   H2O + 2 H+ + Urea → CO2 + 2 Ammonium  (cytoplasm)
   Genes: (Haemophilus_parainfluenzae_215035_2_ISO5__.RAST.CDS.296 and Haemophilus_parainfluenzae_215035_2_ISO5__.RAST.CDS.295 and Haemophilus_parainfluenzae_215035_2_ISO5__.RAST.CDS.294) or (Haemophilus_parainfluenzae_215035_2_ISO5__.RAST.CDS.299 and Haemophilus_parainfluenzae_215035_2_ISO5__.RAST.CDS.300 and Haemophilus_parainfluenzae_215035_2_ISO5__.RAST.CDS.301 and Haemophilus_parainfluenzae_215035_2_ISO5__.RAST.CDS.298)

13. Glutathionylspermidine amidase, EC 3.5.1.78
   Glutathionylspermidine + H2O → Reduced glutathione + Spermidine  (cytoplasm)
   Genes: Haemophilus_parainfluenzae_215035_2_ISO5__.RAST.CDS.832

14. Glutathionylspermidine synthetase, EC 6.3.1.8
   ATP + Reduced glutathione + Spermidine → ADP + Glutathionylspermidine + H+ + phosphate  (cytoplasm)
   Genes: Haemophilus_parainfluenzae_215035_2_ISO5__.RAST.CDS.832